L-nicotianamine biosynthesis

Organism: Brassica oleracea var. capitata
Source: Boleracea_capitataCyc enzyme list, placed on PMN pathways by enzyme name (computationally predicted pathway/genome database)

Reaction steps:
1. S-adenosyl-L-methionine => 3 H+ + L-nicotianamine + 3 S-methyl-5'-thioadenosine (EC 2.5.1.43; 2.5.1.43-RXN)
   enzyme: nicotianamine synthase, encoded by Bol015389, Bol035009, Bol036850, Bol006257, Bol006331, Bol036482, Bol039639

Genes (7): Bol015389, Bol035009, Bol036850, Bol006257, Bol006331, Bol036482, Bol039639

Identifier: PWY-5957
Synonyms: NA biosynthesis
Pathway class: Secondary Metabolite Biosynthesis
Evidence in the reference record: experimental
References: PMID 14690510

Summary (from the reference record of this pathway):
L-nicotianamine (NA) is ubiquitous throughout the plant kingdom acting as general chelator and is implicated in the maintenance of Fe homeostasis. Several studies have shown that L-nicotianamine is involved in long distance transport of metal ions and is directly associated with the regulation of metal transfer within cells [PMID 12782722]. L-nicotianamine is present in all plant organs but is never secreted out. Thus, NA has a physiological role in iron-trafficking internally [PMID 10069850]. Studies with transgenic Nicotiana tabacum plants have shown that L-nicotianamine affects flower morphogenesis at very low concentrations, normal flower development requires higher NA concentrations. L-nicotianamine and iron are required for normal flower development [PMID 12782722].
